Organism: Trinickia violacea. Proteins placed by automatic annotation (unreviewed entries).

Member: glutathione gamma-glutamate hydrolase (EC 3.4.19.13); gamma-glutamyltransferase (EC 2.3.2.2). Genes: ggt (FAZ95_27475, A0A4P8IUB6)
  an S-substituted glutathione + H2O = an S-substituted L-cysteinylglycine + L-glutamate [RHEA:59468]
  glutathione + H2O = L-cysteinylglycine + L-glutamate [RHEA:28807]
  an N-terminal (5-L-glutamyl)-[peptide] + an alpha-amino acid = 5-L-glutamyl amino acid + an N-terminal L-alpha-aminoacyl-[peptide] [RHEA:23904]

Pathway: glutathione metabolism (sulfur metabolism) in Trinickia violacea.
